Organism: Brassica rapa
Source: MapMan bin assignment (PLAZA 5.0)

Genes assigned to this bin (3):
- BraA01t00691Z
- BraA01t00698Z
- BraA02t05888Z

MapMan bin: Protein biosynthesis > translation initiation > mRNA loading > eIF-iso4F unwinding complex > component eIF-iso4G
Identifier: 17.4.2.4.2
Parent bin: Protein biosynthesis > translation initiation > mRNA loading > eIF-iso4F unwinding complex
